Isopentenyl diphosphate biosynthesis via mevalonate pathway in Schumannella luteola

Class: Isoprenoid biosynthesis. Proteins placed by automatic annotation (unreviewed entries).

Other members. Genes: BJ979_000227 (A0A852Y8P8), BJ979_000225 (A0A852YIJ6)
